EMBL GEMs Shewanella denitrificans OS217: Transport, Outer Membrane Porin
Organism: Shewanella denitrificans OS217
191 reactions and 6 genes.
The model file names no subsystems; reactions are grouped by the subsystem or pathway that their identifiers have in BiGG, VMH, KEGG or MetaCyc, so a group may be only a fragment of its pathway.

reaction | equation | compartment | EC | gene rule | PMID
23CAMPtex: 23cAMP transport via diffusion (extracellular to periplasm) | 2',3'-Cyclic AMP [extracellular space] <-> 2',3'-Cyclic AMP [periplasm] | several | - | WP_011496662.1 | -
23CCMPtex: 23cCMP transport via diffusion (extracellular to periplasm) | 2',3'-Cyclic CMP [extracellular space] <-> 2',3'-Cyclic CMP [periplasm] | several | - | WP_011496662.1 | -
23CGMPtex: 23cGMP transport via diffusion (extracellular to periplasm) | 2',3'-Cyclic GMP [extracellular space] <-> 2',3'-Cyclic GMP [periplasm] | several | - | WP_011496662.1 | -
23CUMPtex: 23cUMP transport via diffusion (extracellular to periplasm) | 2',3'-Cyclic UMP [extracellular space] <-> 2',3'-Cyclic UMP [periplasm] | several | - | WP_011496662.1 | -
2PGtex: D Glycerate 2 phosphate transport via diffusion extracellular to periplasm | D-Glycerate 2-phosphate [extracellular space] <-> D-Glycerate 2-phosphate [periplasm] | several | - | WP_011496662.1 or WP_011497033.1 | -
34dhpactex: Dihydroxyphenylacetaldehyde transport via diffusion (extracellular to periplasm) | 3,4-Dihydroxyphenylacetaldehyde [extracellular space] <-> 3,4-Dihydroxyphenylacetaldehyde [periplasm] | several | - | WP_011496662.1 | -
3AMPtex: 3AMP transport via diffusion (extracellular to periplasm) | 3'-AMP [extracellular space] <-> 3'-AMP [periplasm] | several | - | WP_011496662.1 | -
3CMPtex: 3CMP transport via diffusion (extracellular to periplasm) | 3'-cmp [extracellular space] <-> 3'-cmp [periplasm] | several | - | WP_011496662.1 | -
3GMPtex: 3GMP transport via diffusion (extracellular to periplasm) | 3'-GMP [extracellular space] <-> 3'-GMP [periplasm] | several | - | WP_011496662.1 | -
3hoxpactex: 3 hydroxyphenylacetic acid transport via diffusion extracellular to periplasm | 3 Hydroxyphenylacetic acid [extracellular space] <-> 3 Hydroxyphenylacetic acid [periplasm] | several | - | WP_011496662.1 or WP_011497033.1 | -
3PEPTtex: LalaDgluMdap (tripeptide) transport via diffusion (extracellular to periplasm) | L-alanine-D-glutamate-meso-2,6-diaminoheptanedioate [extracellular space] <-> L-alanine-D-glutamate-meso-2,6-diaminoheptanedioate [periplasm] | several | - | WP_011496662.1 | -
3PGtex: 3 Phospho D glycerate transport via diffusion extracellular to periplasm | 3-Phospho-D-glycerate [extracellular space] <-> 3-Phospho-D-glycerate [periplasm] | several | - | WP_011496662.1 or WP_011497033.1 | -
3UMPtex: 3UMP transport via diffusion (extracellular to periplasm) | 3'-UMP [extracellular space] <-> 3'-UMP [periplasm] | several | - | WP_011496662.1 | -
4PEPTtex: LalaDgluMdapDala (pentapeptide) transport via diffusion (extracellular to periplasm) | L-alanine-D-glutamate-meso-2,6-diaminoheptanedioate-D-alanine [extracellular space] <-> L-alanine-D-glutamate-meso-2,6-diaminoheptanedioate-D-alanine [periplasm] | several | - | WP_011496662.1 | -
5MTRtex: 5-Methylthio-D-ribose transport via proton diffusion (extracellular to periplasm) | 5-Methylthio-D-ribose [extracellular space] <-> 5-Methylthio-D-ribose [periplasm] | several | - | WP_011496662.1 | -
ABUTtex: 4-aminobutyrate transport via diffusion (extracellular to periplasm) | 4-Aminobutanoate [extracellular space] <-> 4-Aminobutanoate [periplasm] | several | - | WP_011496662.1 | -
ACALDtex: Acetaldehyde transport via diffusion (extracellular to periplasm) | Acetaldehyde [extracellular space] <-> Acetaldehyde [periplasm] | several | - | WP_011496662.1 | -
ACGAL1Ptex: N-acetyl-D-galactosamine 1-phosphate transport via diffusion (extracellular to periplasm) | N-Acetyl-D-galactosamine 1-phosphate [extracellular space] <-> N-Acetyl-D-galactosamine 1-phosphate [periplasm] | several | - | WP_011496662.1 | -
ACGAM1Ptex: N-acetyl-D-glucosamine 1-phosphate transport via diffusion (extracellular to periplasm) | N-Acetyl-D-glucosamine 1-phosphate [extracellular space] <-> N-Acetyl-D-glucosamine 1-phosphate [periplasm] | several | - | WP_011496662.1 | -
ACGAtex: N-Acetyl-D-glucosamine transport via diffusion (extracellular to periplasm) | N-Acetyl-D-glucosamine [extracellular space] <-> N-Acetyl-D-glucosamine [periplasm] | several | - | WP_011496662.1 | -
ACONCtex: Cisaconitat transport via diffusion extracellular to periplasm | Cis-Aconitate [extracellular space] <-> Cis-Aconitate [periplasm] | several | - | WP_011496662.1 or WP_011497033.1 | -
ACSERtex: O-Acetyl-L-serine transport via diffusion (extracellular to periplasm) | O-Acetyl-L-serine [extracellular space] <-> O-Acetyl-L-serine [periplasm] | several | - | WP_011496662.1 | -
ACtex: Acetate transport via diffusion (extracellular to periplasm) | Acetate [extracellular space] <-> Acetate [periplasm] | several | - | WP_011495712.1 or WP_011495802.1 or WP_011496662.1 | -
ADEtex: Adenine transport via diffusion (extracellular to periplasm) | Adenine [extracellular space] <-> Adenine [periplasm] | several | - | WP_011496662.1 | -
AGMtex: Agmatine transport via diffusion (extracellular to periplasm) | Agmatine [extracellular space] <-> Agmatine [periplasm] | several | - | WP_011496662.1 | -
ALAALAtex: D-alanyl-D-alanine (DalaDala) transport via diffusion (extracellular to periplasm) | D-Alanyl-D-alanine [extracellular space] <-> D-Alanyl-D-alanine [periplasm] | several | - | WP_011496662.1 | -
ALAtex: L-alanine transport via diffusion (extracellular to periplasm) | L-Alanine [extracellular space] <-> L-Alanine [periplasm] | several | - | WP_011496662.1 | -
AMPtex: AMP transport via diffusion (extracellular to periplasm) | AMP [extracellular space] <-> AMP [periplasm] | several | - | WP_011496662.1 | -
ANHGMtex: GlcNAc-anhMurNAc transport via diffusion (extracellular to periplasm) | N-Acetyl-D-glucosamine(anhydrous)N-Acetylmuramic acid [extracellular space] <-> N-Acetyl-D-glucosamine(anhydrous)N-Acetylmuramic acid [periplasm] | several | - | WP_011496662.1 | -
ARBtex: L-arabinose transport via diffusion (extracellular to periplasm) | L-Arabinose [extracellular space] <-> L-Arabinose [periplasm] | several | - | WP_011496662.1 | -
ARGtex: L-arginine transport via diffusion (extracellular to periplasm) | L-Arginine [extracellular space] <-> L-Arginine [periplasm] | several | - | WP_011496662.1 | -
ASNtex: L-asparagine transport via diffusion (extracellular to periplasm) | L-Asparagine [extracellular space] <-> L-Asparagine [periplasm] | several | - | WP_011496662.1 | -
ASPtex: L-aspartate transport via diffusion (extracellular to periplasm) | L-Aspartate [extracellular space] <-> L-Aspartate [periplasm] | several | - | WP_011496662.1 | -
BUTtex: Butyrate transport via diffusion (extracellular to periplasm) | Butyrate (n-C4:0) [extracellular space] <-> Butyrate (n-C4:0) [periplasm] | several | - | WP_011495712.1 or WP_011495802.1 or WP_011496662.1 | -
CA2tex: Calcium (Ca+2) transport via diffusion (extracellular to periplasm) | Calcium [extracellular space] <-> Calcium [periplasm] | several | 3.6.3.8 | WP_011495712.1 or WP_011495802.1 or WP_011496662.1 | -
CD2tex: Cadmium (Cd+2) transport via diffusion (extracellular to periplasm) | Cadmium [extracellular space] <-> Cadmium [periplasm] | several | - | WP_011495712.1 or WP_011495802.1 or WP_011496662.1 | -
CGLYtex: L-Cysteinylglycine transport via diffusion (extracellular to periplasm) | Cys-Gly [extracellular space] <-> Cys-Gly [periplasm] | several | - | WP_011496662.1 | -
CHLtex: Choline transport via diffusion (extracellular to periplasm) | Choline [extracellular space] <-> Choline [periplasm] | several | - | WP_011496662.1 | -
CHTBStex: Chitobiose transport via diffusion (extracellular to periplasm) | N,N'-diacetylchitobiose [extracellular space] <-> N,N'-diacetylchitobiose [periplasm] | several | - | WP_011496662.1 | -
CLBtex: Cellobiose transport transport via diffusion extracellular to periplasm | Cellobiose [extracellular space] <-> Cellobiose [periplasm] | several | - | WP_011496662.1 or WP_011497033.1 | -
CLBtpp: Cellobiose transport via permease | Cellobiose [periplasm] -> Cellobiose [cytosol] | several | - | - | -
CLtex: Chloride (Cl-1) transport via diffusion (extracellular to periplasm) | Chloride [extracellular space] <-> Chloride [periplasm] | several | - | WP_011495712.1 or WP_011495802.1 or WP_011496662.1 | -
CMPtex: CMP transport via diffusion (extracellular to periplasm) | CMP [extracellular space] <-> CMP [periplasm] | several | - | WP_011496662.1 | -
CMtex: Chloramphenicol transport via diffusion (extracellular to periplasm) | Chloramphenicol [extracellular space] <-> Chloramphenicol [periplasm] | several | - | WP_011496662.1 | -
CO2tex: CO2 transport via diffusion (extracellular to periplasm) | CO2 [extracellular space] <-> CO2 [periplasm] | several | - | WP_011495712.1 or WP_011495802.1 or WP_011496662.1 | -
COBALT2tex: Cobalt (Co+2) transport via diffusion (extracellular to periplasm) | Co2+ [extracellular space] <-> Co2+ [periplasm] | several | - | WP_011495712.1 or WP_011495802.1 or WP_011496662.1 | -
CU2tex: Copper (Cu+2) transport via diffusion (extracellular to periplasm) | Cu2+ [extracellular space] <-> Cu2+ [periplasm] | several | - | WP_011495712.1 or WP_011495802.1 or WP_011496662.1 | -
CUtex: Copper (Cu+1) transport via diffusion (extracellular to periplasm) | Cu+ [extracellular space] <-> Cu+ [periplasm] | several | - | WP_011495712.1 or WP_011495802.1 or WP_011496662.1 | -
CYANtex: Cyanide transport via diffusion (extracellular to periplasm) | Hydrogen cyanide [extracellular space] <-> Hydrogen cyanide [periplasm] | several | - | WP_011496662.1 | -
CYStex: L-cysteine transport via diffusion (extracellular to periplasm) | L-Cysteine [extracellular space] <-> L-Cysteine [periplasm] | several | - | WP_011496662.1 | -
CYTDtex: Cytidine transport via diffusion (extracellular to periplasm) | Cytidine [extracellular space] <-> Cytidine [periplasm] | several | - | WP_011496662.1 | -
DALAtex: D-Alanine transport via diffusion (extracellular to periplasm) | D-Alanine [extracellular space] <-> D-Alanine [periplasm] | several | - | WP_011496662.1 | -
DAMPtex: DAMP transport via diffusion (extracellular to periplasm) | DAMP [extracellular space] <-> DAMP [periplasm] | several | - | WP_011496662.1 | -
DARBtex: D-arabinose transport via diffusion (extracellular to periplasm) | D Arabinose [extracellular space] <-> D Arabinose [periplasm] | several | - | WP_011496662.1 or WP_011497033.1 | -
DCAtex: Decanoate transport via diffusion (extracellular to periplasm) | Decanoate (n-C10:0) [extracellular space] <-> Decanoate (n-C10:0) [periplasm] | several | - | WP_011496662.1 | -
DCMPtex: DCMP transport via diffusion (extracellular to periplasm) | DCMP [extracellular space] <-> DCMP [periplasm] | several | - | WP_011496662.1 | -
DGMPtex: DGMP transport via diffusion (extracellular to periplasm) | DGMP [extracellular space] <-> DGMP [periplasm] | several | - | WP_011496662.1 | -
DGSNtex: Deoxyguanosine transport via diffusion (extracellular to periplasm) | Deoxyguanosine [extracellular space] <-> Deoxyguanosine [periplasm] | several | - | WP_011496662.1 | -
DHAtex: Dihydroxyacetone transport via diffusion (extracellular to periplasm) | Dihydroxyacetone [extracellular space] <-> Dihydroxyacetone [periplasm] | several | - | WP_011496662.1 | -
DIMPtex: DIMP transport via diffusion (extracellular to periplasm) | DIMP [extracellular space] <-> DIMP [periplasm] | several | - | WP_011496662.1 | -
DINStex: Deoxyinosine transport via diffusion (extracellular to periplasm) | Deoxyinosine [extracellular space] <-> Deoxyinosine [periplasm] | several | - | WP_011496662.1 | -
D_LACtex: D-lactate transport via diffusion (extracellular to periplasm) | D-Lactate [extracellular space] <-> D-Lactate [periplasm] | several | - | WP_011496662.1 | -
DMSOtex: Dimethyl sulfoxide transport via diffusion (extracellular to periplasm) | Dimethyl sulfoxide [extracellular space] <-> Dimethyl sulfoxide [periplasm] | several | - | WP_011496662.1 | -
DMStex: Dimethyl sulfide transport via diffusion (extracellular to periplasm) | Dimethyl sulfide [extracellular space] <-> Dimethyl sulfide [periplasm] | several | - | WP_011496662.1 | -
DOPAtex: Dopamine transport via diffusion (extracellular to periplasm) | Dopamine [extracellular space] <-> Dopamine [periplasm] | several | - | WP_011496662.1 | -
DOXRBCNtex: Doxorubicin transport via diffusion (extracellular to periplasm) | Doxorubicin [extracellular space] <-> Doxorubicin [periplasm] | several | - | WP_011496662.1 | -
DRIBtex: Deoxyribose transport via diffusion extracellular to periplasm | Deoxyribose [extracellular space] <-> Deoxyribose [periplasm] | several | - | WP_011496662.1 or WP_011497033.1 | -
DTMPtex: DTMP transport via diffusion (extracellular to periplasm) | DTMP [extracellular space] <-> DTMP [periplasm] | several | - | WP_011496662.1 | -
DUMPtex: DUMP transport via diffusion (extracellular to periplasm) | DUMP [extracellular space] <-> DUMP [periplasm] | several | - | WP_011496662.1 | -
ETOHtex: Ethanol transport via diffusion (extracellular to periplasm) | Ethanol [extracellular space] <-> Ethanol [periplasm] | several | - | WP_011495712.1 or WP_011495802.1 or WP_011496662.1 | -
FALDtex: Formaldehyde transport via diffusion (extracellular to periplasm) | Formaldehyde [extracellular space] <-> Formaldehyde [periplasm] | several | - | WP_011496662.1 | -
FE2tex: Iron (II) transport via diffusion (extracellular to periplasm) | Fe2+ [extracellular space] <-> Fe2+ [periplasm] | several | - | WP_011495712.1 or WP_011495802.1 or WP_011496662.1 | -
FE3tex: Iron (III) transport via diffusion (extracellular to periplasm) | Fe3+ [extracellular space] <-> Fe3+ [periplasm] | several | - | WP_011495712.1 or WP_011495802.1 or WP_011496662.1 | -
FOAMtex: Formamide transport via diffusion extracellular to periplasm | Formamide [extracellular space] <-> Formamide [periplasm] | several | - | WP_011496662.1 or WP_011497033.1 | -
FORtex: Formate transport via diffusion (extracellular to periplasm) | Formate [extracellular space] <-> Formate [periplasm] | several | - | WP_011495712.1 or WP_011495802.1 or WP_011496662.1 | -
FRUtex: D-fructose transport via diffusion (extracellular to periplasm) | D-Fructose [extracellular space] <-> D-Fructose [periplasm] | several | - | WP_011496662.1 | -
FUMtex: Fumarate transport via diffusion (extracellular to periplasm) | Fumarate [extracellular space] <-> Fumarate [periplasm] | several | - | WP_011496662.1 | -
FUSAtex: Fusidic acid transport via diffusion (extracellular to periplasm) | Fusidic acid [extracellular space] <-> Fusidic acid [periplasm] | several | - | WP_011496662.1 | -
G1Ptex: D-glucose 1-phosphate transport via diffusion | D-Glucose 1-phosphate [extracellular space] <-> D-Glucose 1-phosphate [periplasm] | several | - | WP_011496662.1 | -
G3PCtex: Glycero-3-phosphocholine transport via diffusion (extracellular to periplasm) | Sn-Glycero-3-phosphocholine [extracellular space] <-> Sn-Glycero-3-phosphocholine [periplasm] | several | - | WP_011496662.1 | -
G3PEtex: Glycero-3-phosphoethanolamine transport via diffusion (extracellular to periplasm) | Sn-Glycero-3-phosphoethanolamine [extracellular space] <-> Sn-Glycero-3-phosphoethanolamine [periplasm] | several | - | WP_011496662.1 | -
G3PGtex: Glycerophoglycerol transport via diffusion (extracellular to periplasm) | Glycerophosphoglycerol [extracellular space] <-> Glycerophosphoglycerol [periplasm] | several | - | WP_011496662.1 | -
G3PItex: Glycero-3-phospho-1-inositol transport via diffusion (extracellular to periplasm) | Sn-Glycero-3-phospho-1-inositol [extracellular space] <-> Sn-Glycero-3-phospho-1-inositol [periplasm] | several | - | WP_011496662.1 | -
G3PStex: Glycerophosphserine transport via diffusion (extracellular to periplasm) | Glycerophosphoserine [extracellular space] <-> Glycerophosphoserine [periplasm] | several | - | WP_011496662.1 | -
GAL1Ptex: D-galactose 1-phosphate transport via diffusion (extracellular to periplasm) | Alpha-D-Galactose 1-phosphate [extracellular space] <-> Alpha-D-Galactose 1-phosphate [periplasm] | several | - | WP_011496662.1 | -
GALBDtex: Beta D-galactose transport via diffusion (extracellular to periplasm) | Beta D-Galactose [extracellular space] <-> Beta D-Galactose [periplasm] | several | - | WP_011496662.1 | -
GALtex: D-galactose transport via diffusion (extracellular to periplasm) | D-Galactose [extracellular space] <-> D-Galactose [periplasm] | several | - | WP_011496662.1 | -
GLCNtex: D-gluconate transport via diffusion (extracellular to periplasm) | D-Gluconate [extracellular space] <-> D-Gluconate [periplasm] | several | - | WP_011496662.1 | -
GLCRtex: D-glucarate transport via diffusion (extracellular to periplasm) | D-Glucarate [extracellular space] <-> D-Glucarate [periplasm] | several | - | WP_011496662.1 | -
GLCtex: Glucose transport via diffusion (extracellular to periplasm) | D-Glucose [extracellular space] <-> D-Glucose [periplasm] | several | - | WP_011496662.1 | -
GLCUR1Ptex: D-glucuronate 1-phosphate transport via diffusion (extracellular to periplasm) | D-Glucuronate 1-phosphate [extracellular space] <-> D-Glucuronate 1-phosphate [periplasm] | several | - | WP_011496662.1 | -
GLCURtex: D-glucuronat transport via diffusion (extracellular to periplasm) | D-Glucuronate [extracellular space] <-> D-Glucuronate [periplasm] | several | - | WP_011495712.1 or WP_011495802.1 or WP_011496662.1 | -
GLNtex: L-glutamine transport via diffusion (extracellular to periplasm) | L-Glutamine [extracellular space] <-> L-Glutamine [periplasm] | several | - | WP_011496662.1 | -
GLUtex: L-glutamate transport via diffusion (extracellular to periplasm) | L-Glutamate [extracellular space] <-> L-Glutamate [periplasm] | several | - | WP_011496662.1 | -
GLYBtex: Glycine betaine transport via diffusion (extracellular to periplasm) | Glycine betaine [extracellular space] <-> Glycine betaine [periplasm] | several | - | WP_011496662.1 | -
GLYC2Ptex: Glycerol-2-phosphate transport via diffusion (extracellular to periplasm) | Glycerol 2-phosphate [extracellular space] <-> Glycerol 2-phosphate [periplasm] | several | - | WP_011496662.1 | -
GLYC3Ptex: Glycerol-3-phosphate transport via diffusion (extracellular to periplasm) | Glycerol 3-phosphate [extracellular space] <-> Glycerol 3-phosphate [periplasm] | several | - | WP_011496662.1 | -
GLYCAtex: D-glycerate transport via diffusion (extracellular to periplasm) | (R)-Glycerate [extracellular space] <-> (R)-Glycerate [periplasm] | several | - | WP_011496662.1 | -
GLYCLTtex: Glycolate transport via diffusion (extracellular to periplasm) | Glycolate [extracellular space] <-> Glycolate [periplasm] | several | - | WP_011496662.1 | -
GLYCtex: Glycerol transport via diffusion (extracellular to periplasm) | Glycerol [extracellular space] <-> Glycerol [periplasm] | several | - | WP_011495712.1 or WP_011495802.1 or WP_011496662.1 | -
GLYtex: Glycine transport via diffusion (extracellular to periplasm) | Glycine [extracellular space] <-> Glycine [periplasm] | several | - | WP_011496662.1 | -
GMPtex: GMP transport via diffusion (extracellular to periplasm) | GMP [extracellular space] <-> GMP [periplasm] | several | - | WP_011496662.1 | -
GSNtex: Guanosine transport via diffusion (extracellular to periplasm) | Guanosine [extracellular space] <-> Guanosine [periplasm] | several | - | WP_011496662.1 | -
GTHRDtex: Glutathione transport via diffusion (extracellular to periplasm) | Reduced glutathione [extracellular space] <-> Reduced glutathione [periplasm] | several | - | WP_011496662.1 | -
H2O2tex: Hydrogen peroxide transport via diffusion (external) | Hydrogen peroxide [extracellular space] <-> Hydrogen peroxide [periplasm] | several | - | WP_011496662.1 | -
H2Otex: H2O transport via diffusion (extracellular to periplasm) | H2O [extracellular space] <-> H2O [periplasm] | several | - | WP_011495712.1 or WP_011495802.1 or WP_011496662.1 or WP_011497161.1 or WP_011497162.1 (can also be spontaneous) | -
H2Stex: H2s transport via diffusion (extracellular to periplasm) | Hydrogen sulfide [extracellular space] <-> Hydrogen sulfide [periplasm] | several | - | WP_011496662.1 | -
H2tex: Hydrogen transport via diffusion (extracellular to periplasm) | H2 [extracellular space] <-> H2 [periplasm] | several | - | WP_011495712.1 or WP_011495802.1 or WP_011496662.1 | -
HCINNMtex: 3-hydroxycinnamic acid transport via diffusion (extracellular to periplasm) | 3-hydroxycinnamic acid [extracellular space] <-> 3-hydroxycinnamic acid [periplasm] | several | - | WP_011496662.1 | -
HG2tex: Mercury (Hg+2) transport via diffusion (extracellular to periplasm) | Hg2+ [extracellular space] <-> Hg2+ [periplasm] | several | - | WP_011496662.1 | -
HIStex: L-histidine transport via diffusion (extracellular to periplasm) | L-Histidine [extracellular space] <-> L-Histidine [periplasm] | several | - | WP_011496662.1 | -
HOMtex: L-homoserine transport via diffusion (extracellular to periplasm) | L-Homoserine [extracellular space] <-> L-Homoserine [periplasm] | several | - | WP_011496662.1 | -
Htex: Proton transport via diffusion (extracellular to periplasm) | H+ [extracellular space] <-> H+ [periplasm] | several | - | WP_011495712.1 or WP_011495802.1 or WP_011496662.1 | -
HXAtex: Hexanoate transport via diffusion (extracellular to periplasm) | Hexanoate (n-C6:0) [extracellular space] <-> Hexanoate (n-C6:0) [periplasm] | several | - | WP_011496662.1 | -
HYXNtex: Hypoxanthine transport via diffusion (extracellular to periplasm) | Hypoxanthine [extracellular space] <-> Hypoxanthine [periplasm] | several | - | WP_011495712.1 or WP_011495802.1 or WP_011496662.1 | -
ICITtex: Citrate transport via diffusion extracellular to periplasm | Isocitrate [extracellular space] <-> Isocitrate [periplasm] | several | - | WP_011496662.1 or WP_011497033.1 | -
ILEtex: L-isoleucine transport via diffusion (extracellular to periplasm) | L-Isoleucine [extracellular space] <-> L-Isoleucine [periplasm] | several | - | WP_011495712.1 or WP_011495802.1 or WP_011496662.1 | -
IMPtex: IMP transport via diffusion (extracellular to periplasm) | IMP [extracellular space] <-> IMP [periplasm] | several | - | WP_011496662.1 | -
INDOLEtex: Indole transport via diffusion (extracellular to periplasm) | Indole [extracellular space] <-> Indole [periplasm] | several | - | WP_011496662.1 | -
INSTtex: Inositol transport via diffusion (extracellular to periplasm) | Myo-Inositol [extracellular space] <-> Myo-Inositol [periplasm] | several | - | WP_011496662.1 | -
Ktex: Potassium transport via diffusion (extracellular to periplasm) | Potassium [extracellular space] <-> Potassium [periplasm] | several | - | WP_011495712.1 or WP_011495802.1 or WP_011496662.1 | -
LALADGLUtex: L-alanyl-D-glutamate transport via diffusion (extracellular to periplasm) | L-alanine-D-glutamate [extracellular space] <-> L-alanine-D-glutamate [periplasm] | several | - | WP_011496662.1 | -
LALALGLUtex: L-alanyl-L-glutamate transport via diffusion (extracellular to periplasm) | L-alanine-L-glutamate [extracellular space] <-> L-alanine-L-glutamate [periplasm] | several | - | WP_011496662.1 | -
LCTStex: Lactose transport via diffusion (extracellular to periplasm) | Lactose [extracellular space] <-> Lactose [periplasm] | several | - | WP_011496662.1 | -
LEUtex: L-leucine transport via diffusion (extracellular to periplasm) | L-Leucine [extracellular space] <-> L-Leucine [periplasm] | several | - | WP_011495712.1 or WP_011495802.1 or WP_011496662.1 | -
L_LACtex: L-lactate transport via diffusion (extracellular to periplasm) | L-Lactate [extracellular space] <-> L-Lactate [periplasm] | several | - | WP_011496662.1 | -
LYStex: L-lysine transport via diffusion (extracellular to periplasm) | L-Lysine [extracellular space] <-> L-Lysine [periplasm] | several | - | WP_011495712.1 or WP_011495802.1 or WP_011496662.1 | -
MALtex: Malate transport via diffusion (extracellular to periplasm) | L-Malate [extracellular space] <-> L-Malate [periplasm] | several | - | WP_011496662.1 | -
MELIBtex: Melibiose transport via diffusion (extracellular to periplasm) | Melibiose [extracellular space] <-> Melibiose [periplasm] | several | - | WP_011496662.1 | -
MEOHtex: Methanol transport via diffusion (extracellular to periplasm) | Methanol [extracellular space] <-> Methanol [periplasm] | several | - | WP_011495712.1 or WP_011495802.1 or WP_011496662.1 | -
MG2tex: Magnesium (Mg+2) transport via diffusion (extracellular to periplasm) | Magnesium [extracellular space] <-> Magnesium [periplasm] | several | - | WP_011495712.1 or WP_011495802.1 or WP_011496662.1 | -
MINCYCtex: Minocycline transport via diffusion (extracellular to periplasm) | Minocycline [extracellular space] <-> Minocycline [periplasm] | several | - | WP_011496662.1 | -
MNtex: Manganese (Mn+2) transport via diffusion (extracellular to periplasm) | Mn2+ [extracellular space] <-> Mn2+ [periplasm] | several | - | WP_011495712.1 or WP_011495802.1 or WP_011496662.1 | -
MOBDtex: Molybdate transport via diffusion (extracellular to periplasm) | Molybdate [extracellular space] <-> Molybdate [periplasm] | several | - | WP_011495712.1 or WP_011495802.1 or WP_011496662.1 | -
N2Otex: Nitrious oxide transport via diffusion (extracellular to periplasm) | Nitrous oxide [extracellular space] <-> Nitrous oxide [periplasm] | several | - | WP_011496662.1 | -
NACtex: Nicotinic acid transport via diffusion (extracellular to periplasm) | Nicotinate [extracellular space] <-> Nicotinate [periplasm] | several | - | WP_011496662.1 | -
NAtex: Sodium transport via diffusion (extracellular to periplasm) | Sodium [extracellular space] <-> Sodium [periplasm] | several | - | WP_011495712.1 or WP_011495802.1 or WP_011496662.1 | -
NH4tex: Ammonia transport via diffusion (extracellular to periplasm) | Ammonium [extracellular space] <-> Ammonium [periplasm] | several | - | WP_011495712.1 or WP_011495802.1 or WP_011496662.1 (can also be spontaneous) | -
NI2tex: Nickel transport via diffusion (extracellular to periplasm) | Nickel [extracellular space] <-> Nickel [periplasm] | several | - | WP_011495712.1 or WP_011495802.1 or WP_011496662.1 | -
NMNtex: NMN transport via diffusion (extracellular to periplasm) | NMN [extracellular space] <-> NMN [periplasm] | several | - | WP_011496662.1 | -
NO2tex: Nitrite transport via diffusion (extracellular to periplasm) | Nitrite [extracellular space] <-> Nitrite [periplasm] | several | - | WP_011495712.1 or WP_011495802.1 or WP_011496662.1 | -
NO3tex: Nitrate transport via diffusion (extracellular to periplasm) | Nitrate [extracellular space] <-> Nitrate [periplasm] | several | - | WP_011495712.1 or WP_011495802.1 or WP_011496662.1 | -
NOtex: Nitric oxide transport via diffusion (extracellular to periplasm) | Nitric oxide [extracellular space] <-> Nitric oxide [periplasm] | several | - | WP_011496662.1 | -
O2tex: Oxygen transport via diffusion (extracellular to periplasm) | O2 [extracellular space] <-> O2 [periplasm] | several | - | WP_011496662.1 | -
OAAtex: Oxaloacetate transport via diffusion extracellular to periplasm | Oxaloacetate [extracellular space] <-> Oxaloacetate [periplasm] | several | 5.3.2.2 | WP_011496662.1 or WP_011497033.1 | -
OCTAtex: Octanoate transport via diffusion (extracellular to periplasm) | Octanoate (n-C8:0) [extracellular space] <-> Octanoate (n-C8:0) [periplasm] | several | - | WP_011496662.1 | -
ORNtex: Ornithine transport via diffusion (extracellular to periplasm) | Ornithine [extracellular space] <-> Ornithine [periplasm] | several | - | WP_011496662.1 | -
OROTtex: Orotate transport via diffusion (extracellular to periplasm) | Orotate [extracellular space] <-> Orotate [periplasm] | several | - | WP_011496662.1 | -
PACALDtex: Phenethylacetaldehyde transport via diffusion (extracellular to periplasm) | Phenylacetaldehyde [extracellular space] <-> Phenylacetaldehyde [periplasm] | several | - | WP_011496662.1 | -
PItex: Phosphate transport via diffusion (extracellular to periplasm) | Phosphate [extracellular space] <-> Phosphate [periplasm] | several | - | WP_011495712.1 or WP_011495802.1 or WP_011496662.1 | -
PPALtex: Propanal transport via diffusion (extracellular to periplasm) | Propanal [extracellular space] <-> Propanal [periplasm] | several | - | WP_011496662.1 | -
PPAtex: Propionate transport via diffusion | Propionate (n-C3:0) [extracellular space] <-> Propionate (n-C3:0) [periplasm] | several | - | WP_011495712.1 or WP_011495802.1 or WP_011496662.1 | -
PPPNtex: 3-phenylpropionate transport via diffusion (extracellular to periplasm) | Phenylpropanoate [extracellular space] <-> Phenylpropanoate [periplasm] | several | - | WP_011496662.1 | -
PROGLYtex: L-Prolinylglycine transport via diffusion (extracellular to periplasm) | L-Prolinylglycine [extracellular space] <-> L-Prolinylglycine [periplasm] | several | - | WP_011496662.1 | -
PROtex: L-proline transport via diffusion (extracellular to periplasm) | L-Proline [extracellular space] <-> L-Proline [periplasm] | several | - | WP_011496662.1 | -
PTRCtex: Putrescine transport via diffusion (extracellular to periplasm) | Putrescine [extracellular space] <-> Putrescine [periplasm] | several | - | WP_011496662.1 | -
PYRtex: Pyruvate transport via diffusion (extracellular to periplasm) | Pyruvate [extracellular space] <-> Pyruvate [periplasm] | several | - | WP_011495712.1 or WP_011495802.1 or WP_011496662.1 | -
QUIN2tex: Quinate transport via diffusion (extracellular to periplasm) | Quinate [extracellular space] <-> Quinate [periplasm] | several | - | WP_011496662.1 | -
RAFFtex: Raffinose transport transport via diffusion extracellular to periplasm | Raffinose [extracellular space] <-> Raffinose [periplasm] | several | - | WP_011496662.1 or WP_011497033.1 | -
SERtex: L-serine transport via diffusion (extracellular to periplasm) | L-Serine [extracellular space] <-> L-Serine [periplasm] | several | - | WP_011496662.1 | -
SO3tex: Sulfite transport via diffusion (extracellular to periplasm) | Sulfite [extracellular space] <-> Sulfite [periplasm] | several | - | WP_011495712.1 or WP_011495802.1 or WP_011496662.1 | -
SO4tex: Sulfate transport via diffusion (extracellular to periplasm) | Sulfate [extracellular space] <-> Sulfate [periplasm] | several | - | WP_011495712.1 or WP_011495802.1 or WP_011496662.1 | -
SUCCtex: Succinate transport via diffusion (extracellular to periplasm) | Succinate [extracellular space] <-> Succinate [periplasm] | several | - | WP_011496662.1 | -
SUCRtex: Sucrose transport transport via diffusion (extracellular to periplasm) | Sucrose [extracellular space] <-> Sucrose [periplasm] | several | - | WP_011496662.1 | -
SUCtpp: Sucrose transport via permease | Sucrose [periplasm] -> Sucrose [cytosol] | several | - | - | -
TARTRDtex: D-tartrate transport via diffusion (extracellular to periplasm) | D-tartrate [extracellular space] <-> D-tartrate [periplasm] | several | - | WP_011496662.1 | -
TARTRtex: Tartrate transport via diffusion (extracellular to periplasm) | L-tartrate [extracellular space] <-> L-tartrate [periplasm] | several | - | WP_011496662.1 | -
TAURtex: Taurine transport via diffusion (extracellular to periplasm) | Taurine [extracellular space] <-> Taurine [periplasm] | several | - | WP_011495712.1 or WP_011495802.1 or WP_011496662.1 | -
TCYNTtex: Thiocyanate transport via diffusion (extracellular to periplasm) | Thiocyanate [extracellular space] <-> Thiocyanate [periplasm] | several | - | WP_011496662.1 | -
TETtex: Tetrathionate transport via diffusion extracellular to periplasm | Tetrathionate [extracellular space] <-> Tetrathionate [periplasm] | several | - | WP_011496662.1 or WP_011497033.1 | -
THMDtex: Thymidine transport via diffusion (extracellular to periplasm) | Thymidine [extracellular space] <-> Thymidine [periplasm] | several | - | WP_011496662.1 | -
THRtex: L-threonine transport via diffusion (extracellular to periplasm) | L-Threonine [extracellular space] <-> L-Threonine [periplasm] | several | - | WP_011496662.1 | -
TMAOtex: Trimethylamine N-oxide transport via diffusion (extracellular to periplasm) | Trimethylamine N-oxide [extracellular space] <-> Trimethylamine N-oxide [periplasm] | several | - | WP_011496662.1 | -
TMAtex: Trimethylamine transport via diffusion (extracellular to periplasm) | Trimethylamine [extracellular space] <-> Trimethylamine [periplasm] | several | - | WP_011496662.1 | -
TREtex: Trehalose transport via diffusion (extracellular to periplasm) | Trehalose [extracellular space] <-> Trehalose [periplasm] | several | - | WP_011496662.1 | -
TRPtex: L-tryptophan transport via diffusion (extracellular to periplasm) | L-Tryptophan [extracellular space] <-> L-Tryptophan [periplasm] | several | - | WP_011496662.1 | -
TSULtex: Thiosulfate transport via diffusion (extracellular to periplasm) | Thiosulfate [extracellular space] <-> Thiosulfate [periplasm] | several | - | WP_011495712.1 or WP_011495802.1 or WP_011496662.1 | -
TTRCYCtex: Tetracycline transport via diffusion (extracellular to periplasm) | Tetracycline [extracellular space] <-> Tetracycline [periplasm] | several | - | WP_011496662.1 | -
TYRtex: L-tyrosine transport via diffusion (extracellular to periplasm) | L-Tyrosine [extracellular space] <-> L-Tyrosine [periplasm] | several | - | WP_011496662.1 | -
UACGAMtex: UDP-N-acetyl-D-glucosamine transport via diffusion (extracellular to periplasm) | UDP-N-acetyl-D-glucosamine [extracellular space] <-> UDP-N-acetyl-D-glucosamine [periplasm] | several | - | WP_011496662.1 | -
UDPACGALtex: UDP-N-acetyl-D-galactosamine transport via diffusion (extracellular to periplasm) | UDP-N-acetyl-D-galactosamine [extracellular space] <-> UDP-N-acetyl-D-galactosamine [periplasm] | several | - | WP_011496662.1 | -
UDPGALtex: UDPgalactose transport via diffusion (extracellular to periplasm) | UDPgalactose [extracellular space] <-> UDPgalactose [periplasm] | several | - | WP_011496662.1 | -
UDPGLCURtex: UDP-D-glucuronate transport via diffusion (extracellular to periplasm) | UDP-D-glucuronate [extracellular space] <-> UDP-D-glucuronate [periplasm] | several | - | WP_011496662.1 | -
UDPGtex: UDPglucose transport via diffusion (extracellular to periplasm) | UDPglucose [extracellular space] <-> UDPglucose [periplasm] | several | - | WP_011496662.1 | -
UMPtex: UMP transport via diffusion (extracellular to periplasm) | UMP [extracellular space] <-> UMP [periplasm] | several | - | WP_011496662.1 | -
UREAtex: Urea transport via diffusion (extracellular to periplasm) | Urea [extracellular space] <-> Urea [periplasm] | several | - | WP_011496662.1 | -
VALtex: L-valine transport via diffusion (extracellular to periplasm) | L-Valine [extracellular space] <-> L-Valine [periplasm] | several | - | WP_011495712.1 or WP_011495802.1 or WP_011496662.1 | -
XANtex: Xanthine transport via diffusion (extracellular to periplasm) | Xanthine [extracellular space] <-> Xanthine [periplasm] | several | - | WP_011496662.1 | -
XMPtex: XMP transport via diffusion (extracellular to periplasm) | Xanthosine 5'-phosphate [extracellular space] <-> Xanthosine 5'-phosphate [periplasm] | several | - | WP_011496662.1 | -
XTSNtex: Xanthosine transport via diffusion (extracellular to periplasm) | Xanthosine [extracellular space] <-> Xanthosine [periplasm] | several | - | WP_011496662.1 | -
Zn2tex: Zinc (Zn+2) transport via diffusion (extracellular to periplasm) | Zinc [extracellular space] <-> Zinc [periplasm] | several | - | WP_011495712.1 or WP_011495802.1 or WP_011496662.1 | -